Organism: Pseudorhodobacter antarcticus. Proteins placed by automatic annotation (unreviewed entries).

Sub-pathway: cob(II)yrinate a,c-diamide from precorrin-2 (aerobic route)
Step 9 of 10: hydrogenobyrinic acid a,c-diamide synthase (glutamine-hydrolyzing) (EC 6.3.5.9). Genes: cobB (SAMN05216227_104325, A0A1H8LMQ9)
  hydrogenobyrinate + 2 L-glutamine + 2 ATP + 2 H2O = hydrogenobyrinate a,c-diamide + 2 L-glutamate + 2 ADP + 2 phosphate + 2 H(+) [RHEA:12544]

Sub-pathway: adenosylcobalamin from cob(II)yrinate a,c-diamide
Step 2 of 7: corrinoid adenosyltransferase (EC 2.5.1.17). Genes: SAMN05216227_102229 (A0A1H8IWS1), SAMN05216227_104312 (A0A1H8LLA5)
  2 cob(II)alamin + reduced [electron-transfer flavoprotein] + 2 ATP = 2 adenosylcob(III)alamin + 2 triphosphate + oxidized [electron-transfer flavoprotein] + 3 H(+) [RHEA:28671]
  2 cob(II)yrinate a,c diamide + reduced [electron-transfer flavoprotein] + 2 ATP = 2 adenosylcob(III)yrinate a,c-diamide + 2 triphosphate + oxidized [electron-transfer flavoprotein] + 3 H(+) [RHEA:11528]
Step 5 of 7: adenosylcobinamide-phosphate guanylyltransferase (EC 2.7.7.62); adenosylcobinamide kinase (EC 2.7.1.156). Genes: SAMN05216227_101272 (A0A1H8FZT8)
  adenosylcob(III)inamide phosphate + GTP + H(+) = adenosylcob(III)inamide-GDP + diphosphate [RHEA:22712]
  adenosylcob(III)inamide + GTP = adenosylcob(III)inamide phosphate + GDP + H(+) [RHEA:15765]
  adenosylcob(III)inamide + ATP = adenosylcob(III)inamide phosphate + ADP + H(+) [RHEA:15769]
Step 7 of 7: adenosylcobinamide-GDP ribazoletransferase (EC 2.7.8.26). Genes: cobS (SAMN05216227_101444, A0A1H8GKV2)
  alpha-ribazole + adenosylcob(III)inamide-GDP = adenosylcob(III)alamin + GMP + H(+) [RHEA:16049]
  alpha-ribazole 5'-phosphate + adenosylcob(III)inamide-GDP = adenosylcob(III)alamin 5'-phosphate + GMP + H(+) [RHEA:23560]

Not placed at a step:
Other members. Genes: cobD (SAMN05216227_100136, A0A1H8A8R2), cobQ (SAMN05216227_10439, A0A1H8LL87), SAMN05216227_104318 (A0A1H8LLV3), SAMN05216227_104322 (A0A1H8LLY3), SAMN05216227_104319 (A0A1H8LM18), SAMN05216227_104321 (A0A1H8LM50), SAMN05216227_104324 (A0A1H8LM98), SAMN05216227_104320 (A0A1H8LMV9)

Pathway: adenosylcobalamin biosynthesis (cofactor biosynthesis) in Pseudorhodobacter antarcticus.
